# LOC103858247 targets

Organism: Brassica rapa
Source: PlantRegMap

Genes with the motif in their promoter (398):
LOC103856691, LOC103874896, LOC103859830, LOC103831725, LOC103833012, LOC103873483, LOC103847414, LOC103859742, LOC103842543, LOC103836640, LOC103841429, LOC103846833, LOC103840903, LOC103857068, LOC103856911, LOC103856651, LOC103865043, LOC103835314, LOC103869372, LOC103854230, LOC103835644, LOC103831806, LOC103872429, LOC103845586, LOC103831219,
LOC103837264, LOC103863505, LOC103835921, LOC103864817, LOC103874136, LOC103834585, LOC103855154, LOC103866648, LOC103848970, LOC103866445, LOC103847749, LOC103837727, LOC103873584, LOC103845461, LOC103846854, LOC103859258, LOC103874684, LOC103870245, LOC103874397, LOC103855136, LOC103861226, LOC103875305, LOC103855937, LOC103850651, LOC103833111,
LOC103860451, LOC103828512, LOC103860447, LOC103845064, LOC103857898, LOC103855777, LOC103871052, LOC103853236, LOC103872339, LOC103856951, TRNAE-CUC, LOC103827942, LOC103841746, TRNAY-GUA, LOC103862430, LOC103832070, LOC103831942, LOC103850892, LOC103838094, LOC103851133, LOC103843908, LOC103860494, LOC103837700, LOC103848320, LOC103841051,
LOC103838136, LOC103849023, LOC103875204, LOC103841041, LOC103841030, LOC103872969, LOC103827586, LOC103836050, LOC103836161, LOC103856130, LOC103861583, LOC103845193, LOC103835703, LOC103833912, LOC103864103, LOC103865991, LOC103858879, LOC103828763, LOC103833619, LOC103834686, LOC103843620, LOC103856285, LOC103858520, LOC103839314, LOC103841686,
LOC103829855, LOC103839154, LOC103865226, LOC103833146, LOC103831048, LOC103873917, LOC103836224, LOC103856867, LOC103841876, LOC103865801, LOC103865574, LOC103855911, LOC103861774, LOC103854371, LOC103837814, LOC103867778, LOC103851752, LOC103828794, LOC103845471, LOC103864453, LOC103869062, LOC103827560, LOC103846434, LOC103867009, LOC103869465,
LOC103837528, LOC103845155, LOC103868252, LOC103867795, LOC103848342, LOC103834867, LOC103846630, LOC103873018, LOC103854451, LOC103858362, LOC103855344, LOC103869709, LOC103874802, LOC103863257, LOC103853973, LOC103840983, LOC103862060, LOC103861549, LOC103834701, LOC103840476, LOC103871922, LOC103853667, LOC103838015, LOC103867954, LOC103874627,
LOC103855875, LOC103873725, LOC103856394, LOC103840447, LOC103852665, LOC103874858, LOC103827653, LOC103865488, LOC103836709, LOC103867948, LOC103844867, TRNAF-GAA, LOC103868857, LOC103871209, LOC103849057, LOC103856866, LOC103865427, LOC103843424, LOC103838674, LOC103829519, LOC103872446, LOC103844393, LOC103827867, LOC103860830, LOC103842211,
LOC103861638, LOC103862174, LOC103859569, LOC103840342, LOC103843388, LOC103868576, LOC103857323, LOC103842977, LOC103869650, LOC103870860, LOC103857365, LOC103861431, LOC103839917, LOC103828140, LOC103844199, LOC103865606, LOC103839193, LOC103849577, LOC103870859, LOC103844897, LOC103841733, LOC103839973, LOC103856092, LOC103843751, LOC103838560,
LOC103833297, LOC103837884, LOC103827934, LOC103834944, LOC103832310, LOC103864341, LOC103868740, LOC103829647, LOC103844477, LOC103839279, LOC103867542, LOC103833621, LOC103872031, LOC103874883, LOC103873648, LOC103830587, LOC103856477, LOC103870660, LOC103860987, LOC103840741, LOC103874561, LOC103862751, LOC103857091, LOC103859855, LOC103844641,
LOC103845061, LOC103837241, LOC103840803, LOC103851831, LOC103869252, LOC103851079, LOC103856152, LOC103856844, LOC103855498, LOC103838727, LOC103836100, LOC103845347, TRNAC-GCA, LOC103866209, LOC103865853, LOC103873365, LOC103872434, LOC103868079, LOC103835768, LOC103852114, LOC103828071, LOC103873688, LOC103843095, LOC103850001, LOC103841096,
LOC103866932, LOC103863639, LOC103869467, LOC103864199, LOC103836593, LOC103875180, LOC103842047, LOC103854795, LOC103831976, LOC103850478, LOC103831390, LOC103846191, LOC103851944, LOC103849634, LOC103874682, LOC103857073, LOC103842039, LOC103847253, LOC103871807, LOC103833620, LOC103872513, LOC103862521, LOC103852815, LOC103855950, LOC103838689,
LOC103873107, LOC103857547, LOC103872936, LOC103864346, LOC103870391, LOC103873061, LOC103846991, LOC103836597, LOC103841377, LOC103865918, LOC103835580, LOC103842212, LOC103849497, LOC103828161, LOC103853156, LOC103870641, LOC103851060, LOC103867387, LOC103830692, LOC103864635, LOC103857179, LOC103839735, LOC103856096, LOC103859468, LOC103857036,
LOC103833554, LOC103866588, LOC103865694, LOC103853088, LOC103838455, LOC103872029, LOC103852550, LOC103830235, LOC103855151, LOC103832049, LOC103837483, LOC103846880, LOC103837105, LOC103873536, LOC103871398, LOC103841428, LOC103852291, LOC103874266, LOC103839902, LOC103847413, LOC103854565, LOC103846301, LOC103844333, LOC103860704, LOC103829062,
LOC103854736, LOC103840426, LOC103846426, LOC103857605, LOC103836288, LOC103856206, LOC103863606, LOC103869674, LOC103832249, LOC103837784, LOC103837835, LOC103842965, LOC103856667, LOC103837267, LOC103855754, LOC103856965, LOC103836995, LOC103855996, LOC103858488, LOC103859143, LOC103854823, LOC103872430, LOC103828500, LOC103850679, LOC103848294,
LOC103860404, LOC103851008, LOC103869157, LOC103834321, LOC103846647, LOC103867229, LOC103865166, LOC103847782, LOC103867920, LOC103837319, LOC103837527, LOC103831631, LOC103865458, LOC103865422, LOC103864404, LOC103860350, LOC103828510, LOC103837839, LOC103862455, LOC103866617, LOC103835480, LOC103847093, LOC103830333, LOC103866482, LOC103844934,
LOC103862824, LOC103874972, LOC103855135, LOC103835957, LOC103860629, LOC103835767, LOC103850973, LOC103867536, LOC103830237, LOC103862224, LOC103869026, LOC103860484, LOC103852000, LOC103841158, LOC103846992, LOC103845239, LOC103851403, LOC103855183, LOC103842066, LOC103838089, LOC103873811, LOC103855139, LOC103848798
